Organism: Mus musculus

Inferred computationally, by protein orthology, from the curated human pathway; names of forms and residue numbers follow that pathway's proteins.

Steps (the source gives no order):

Step 1: MAOA:FAD oxidatively deaminates of 5HT
Equation: H2O + O2 + 5HT -> NH4+ + 5HIALD + H2O2
Compartment: cytosol
Catalyst: MAOA:FAD [mitochondrial outer membrane], primary methylamine oxidase activity (EC 1.4.3.21)
Where:
  5HT = serotonin(1+)
  5HIALD = (5-hydroxyindol-3-yl)acetaldehyde
  MAOA:FAD = complex of MAOA, FAD(3-)
References, PMID: 6408492, 2764901
Follows, from another pathway: SERT mediates serotonin uptake

Step 2: 5-hydroxyindole acetaldehyde to 5-hydroxyindole acetic acid
Equation: NAD + HIALD -> H+ + HIAA + NADH
Compartment: mitochondrial matrix
Catalyst: ALDH2 tetramer, aldehyde dehydrogenase (NAD+) activity (EC 1.2.1.3)
Where:
  HIALD = (5-hydroxyindol-3-yl)acetaldehyde
  HIAA = (5-hydroxyindol-3-yl)acetic acid
  ALDH2 tetramer = complex of 4 ALDH2
References, PMID: 17010132, 8778744

Members (2): Aldh2, Maoa

Pathway: Metabolism of serotonin
Reactome R-MMU-380612; GO: serotonin catabolic process (GO:0042429)

Part of: Clearance of seratonin